Organism: Paraglaciecola mesophila. Proteins placed by automatic annotation (unreviewed entries).

Member: anhydro-N-acetylmuramic acid kinase (EC 2.7.1.170). Genes: anmK (FX988_01280, A0A857JIJ0)
  1,6-anhydro-N-acetyl-beta-muramate + ATP + H2O = N-acetyl-D-muramate 6-phosphate + ADP + H(+) [RHEA:24952]
Member: N-acetylmuramic acid 6-phosphate etherase (EC 4.2.1.126). Genes: murQ (FX988_02878, A0A857JND0)
  N-acetyl-D-muramate 6-phosphate + H2O = N-acetyl-D-glucosamine 6-phosphate + (R)-lactate [RHEA:26410]
Member: UDP-N-acetylmuramate L-alanyl-gamma-D-glutamyl-meso-2,6-diaminoheptanedioate ligase (EC 6.3.2.45). Genes: mpl (FX988_02465, A0A857JNS0)
  UDP-N-acetyl-alpha-D-muramate + L-alanyl-gamma-D-glutamyl-meso-2,6-diaminopimelate + ATP = UDP-N-acetyl-alpha-D-muramoyl-L-alanyl-gamma-D-glutamyl-meso-2,6-diaminopimelate + ADP + phosphate + H(+) [RHEA:29563]
Other members. Genes: nagZ (FX988_00904, A0A857JJ61)

Pathway: peptidoglycan recycling (cell wall biogenesis) in Paraglaciecola mesophila.
